Chlorocyclohexane and chlorobenzene degradation in Pyrobaculum sp. 1860
Subsystem of Path2Models BMID000000141866, a genome-scale metabolic model of Pyrobaculum sp. 1860. It holds 2 reactions and 3 genes.
The model assigns no subsystems; reactions are grouped by the KEGG pathway of their KEGG reaction, so a group may be only a fragment of its pathway. Arrows are two-way because the pipeline did not curate directions.

- H(+) + glycolate + Cl(-) ⇌ chloroacetate + H2O in the intracellular. Chloroacetic acid halidohydrolase (EC 3.8.1.10, 3.8.1.2, 3.8.1.3, 3.8.1.9), encoded by P186_RS12670 [P186_2705].
- H(+) + NADH(2-) + benzene + dioxygen ⇌ cis-1,2-dihydrobenzene-1,2-diol + NAD(+) in the intracellular. benzene,NADH:oxygene 1,2-oxidoreductase (EC 1.14.12.3), encoded by P186_RS08795 [P186_1883] or P186_RS08820 [P186_1888].

Genes: P186_RS12670, P186_RS08795, P186_RS08820